Organism: Pyronema omphalodes CBS 100304. Proteins placed by automatic annotation (unreviewed entries).

Sub-pathway: CTP from UDP
Step 2 of 2: CTP synthase (glutamine hydrolyzing) (EC 6.3.4.2). Genes: PCON_02303 (U4LH58)
  UTP + L-glutamine + ATP + H2O = CTP + L-glutamate + ADP + phosphate + 2 H(+) [RHEA:26426]

Pathway: CTP biosynthesis via de novo pathway (pyrimidine metabolism) in Pyronema omphalodes CBS 100304.
